Clusters of the STRING functional association network
Organism: Galdieria sulphuraria

Response to light stimulus, and Photosystem II repair: Gasu_13180, Gasu_43060, Gasu_40990, Gasu_15630, Gasu_06110
Preribosome, large subunit precursor: Gasu_57600, Gasu_54470, Gasu_58790, Gasu_41030, Gasu_13710, Gasu_47210, Gasu_09030
N-terminal protein amino acid acetylation, and Acetyltransferase (GNAT) family: Gasu_39340, Gasu_14430, Gasu_10010, Gasu_59420, Gasu_58180, Gasu_10350, Gasu_50630, Gasu_47580, Gasu_15160, Gasu_10500, Gasu_08110, Gasu_59600, Gasu_43530, Gasu_41920, Gasu_33900, Gasu_31240, Gasu_30420, Gasu_27730
N-terminal protein amino acid acetylation, and Acetyltransferase (GNAT) family: Gasu_39340, Gasu_14430, Gasu_10010, Gasu_59420, Gasu_10350, Gasu_50630, Gasu_47580, Gasu_43530, Gasu_41920, Gasu_31240, Gasu_30420, Gasu_27730
N-terminal protein amino acid acetylation, and Histone H2A acetylation: Gasu_39340, Gasu_14430, Gasu_10010, Gasu_47580, Gasu_31240, Gasu_30420, Gasu_27730
NatC complex, and Aspartate and asparagine metabolism: Gasu_59420, Gasu_10350, Gasu_50630, Gasu_43530, Gasu_41920
Metal ion transport, and P-type ATPase, transmembrane domain superfamily: Gasu_58720, Gasu_55230, Gasu_46800, Gasu_38640, Gasu_36900, Gasu_34640, Gasu_34690, Gasu_18570, Gasu_07720, Gasu_00640, Gasu_01380, Gasu_66060, Gasu_64020, Gasu_59980, Gasu_58130, Gasu_52330, Gasu_29990, Gasu_20180, Gasu_18660, Gasu_17520, Gasu_17940, Gasu_44140, Gasu_38650, Gasu_28220, Gasu_26330, Gasu_23180, Gasu_12720, Gasu_65970, Gasu_64630, Gasu_01110, Gasu_58860, Gasu_57870, Gasu_57920, Gasu_52510, Gasu_52890, Gasu_50310, Gasu_42530, Gasu_35650, Gasu_29600, Gasu_28670, Gasu_26760, Gasu_25160, Gasu_24490, Gasu_17010, Gasu_18700, Gasu_18920, Gasu_17660, Gasu_14370, Gasu_13520, Gasu_06870, Gasu_04550, Gasu_05240
Cellular ion homeostasis, and Ion transport by P-type ATPases: Gasu_58720, Gasu_55230, Gasu_38640, Gasu_36900, Gasu_34640, Gasu_07720, Gasu_00640, Gasu_01380, Gasu_64020, Gasu_59980, Gasu_52330, Gasu_20180, Gasu_17520, Gasu_44140, Gasu_38650, Gasu_28220, Gasu_26330, Gasu_12720, Gasu_65970, Gasu_01110, Gasu_52890, Gasu_42530, Gasu_29600, Gasu_24490, Gasu_18700, Gasu_18920, Gasu_14370, Gasu_13520, Gasu_06870, Gasu_04550, Gasu_05240
Ion transport by P-type ATPases, and Solute:proton antiporter activity: Gasu_58720, Gasu_55230, Gasu_38640, Gasu_36900, Gasu_34640, Gasu_07720, Gasu_00640, Gasu_64020, Gasu_20180, Gasu_44140, Gasu_38650, Gasu_28220, Gasu_26330, Gasu_65970, Gasu_01110, Gasu_52890, Gasu_42530, Gasu_24490, Gasu_18700, Gasu_18920, Gasu_14370, Gasu_06870, Gasu_04550, Gasu_05240
P-type calcium transporter activity, and Solute:proton antiporter activity: Gasu_58720, Gasu_36900, Gasu_00640, Gasu_64020, Gasu_44140, Gasu_28220, Gasu_26330, Gasu_52890, Gasu_18700, Gasu_18920, Gasu_04550
P-type calcium transporter activity, and TrkA-N domain: Gasu_36900, Gasu_64020, Gasu_44140, Gasu_52890, Gasu_18920, Gasu_04550
P-type ATPase, transmembrane domain superfamily, and CSC1/OSCA1-like, 7TM region: Gasu_38640, Gasu_34640, Gasu_07720, Gasu_20180, Gasu_38650, Gasu_65970, Gasu_01110, Gasu_42530, Gasu_14370, Gasu_06870, Gasu_05240
P-type ATPase, N-terminal, and P-type ATPase: Gasu_07720, Gasu_20180, Gasu_65970, Gasu_01110, Gasu_14370
Gdt1 family, and alpha-1,2-mannosyltransferase activity: Gasu_01380, Gasu_52330, Gasu_12720, Gasu_29600, Gasu_13520
Transition metal ion transmembrane transporter activity, and Ferric reductase NAD binding domain: Gasu_46800, Gasu_34690, Gasu_18570, Gasu_66060, Gasu_58130, Gasu_18660, Gasu_17940, Gasu_23180, Gasu_64630, Gasu_58860, Gasu_57870, Gasu_57920, Gasu_52510, Gasu_50310, Gasu_35650, Gasu_28670, Gasu_26760, Gasu_17010, Gasu_17660
Transition metal ion transmembrane transporter activity: Gasu_18570, Gasu_58130, Gasu_18660, Gasu_17940, Gasu_23180, Gasu_64630, Gasu_57870, Gasu_57920, Gasu_52510, Gasu_35650, Gasu_28670, Gasu_17660
Zinc ion transmembrane transporter activity: Gasu_58130, Gasu_17940, Gasu_23180, Gasu_57920, Gasu_52510
Heavy-metal-associated domain, and P-type ATPase, subfamily IB: Gasu_18570, Gasu_18660, Gasu_64630, Gasu_57870, Gasu_17660
Mixed, incl. Ferric reductase NAD binding domain, and Zinc finger, C3HC4 RING-type: Gasu_46800, Gasu_34690, Gasu_66060, Gasu_58860, Gasu_50310, Gasu_17010
Glycosphingolipid metabolism, and Protein retention in Golgi apparatus: Gasu_47280, Gasu_27490, Gasu_09330, Gasu_61020, Gasu_05060, Gasu_27500, Gasu_18720, Gasu_60270, Gasu_55910, Gasu_40850, Gasu_38870, Gasu_35380, Gasu_33410, Gasu_31140, Gasu_32300, Gasu_30800, Gasu_23230, Gasu_09250, Gasu_03030
Protein retention in Golgi apparatus, and BEACH domain: Gasu_05060, Gasu_18720, Gasu_55910, Gasu_38870, Gasu_35380, Gasu_09250
Glycoside hydrolase 35, catalytic domain: Gasu_27490, Gasu_09330, Gasu_61020, Gasu_60270, Gasu_40850, Gasu_31140
Sucrose transport: Gasu_56570, Gasu_34550, Gasu_50550, Gasu_29860, Gasu_18190
Dienelactone hydrolase, and Mechanosensitive ion channel: Gasu_50710, Gasu_17120, Gasu_00810, Gasu_32950, Gasu_52360
Iron ion transmembrane transport, and Organic cation transport: Gasu_48240, Gasu_16020, Gasu_45820, Gasu_14130, Gasu_03100, Gasu_50170, Gasu_45200, Gasu_31720, Gasu_14750, Gasu_56950, Gasu_41610, Gasu_41110, Gasu_34270, Gasu_34060, Gasu_13420
Iron ion transmembrane transport: Gasu_45820, Gasu_14130, Gasu_03100, Gasu_45200, Gasu_31720
Organic cation transport, and Vitamin transmembrane transporter activity: Gasu_16020, Gasu_14750, Gasu_56950, Gasu_41110, Gasu_34060, Gasu_13420
Mixed, incl. Pyruvate transport, and Response to hexose: Gasu_11310, Gasu_64540, Gasu_04420, Gasu_60080, Gasu_31960, Gasu_20540, Gasu_57210, Gasu_38620, Gasu_05580, Gasu_07600, Gasu_02090
Mixed, incl. Phosphate transport (Pho88), and Glycosyltransferase 34: Gasu_64540, Gasu_60080, Gasu_31960, Gasu_20540, Gasu_38620, Gasu_05580
OTU-like cysteine protease, and Zinc finger, RING-type: Gasu_48140, Gasu_57070, Gasu_48830, Gasu_43390, Gasu_01210
Mixed, incl. Other types of O-glycan biosynthesis, and MT-A70-like: Gasu_60800, Gasu_52290, Gasu_35150, Gasu_14040, Gasu_49310, Gasu_47940, Gasu_40910, Gasu_34680, Gasu_15140, Gasu_08330, Gasu_54970, Gasu_43830, Gasu_31130, Gasu_13930, Gasu_01470, Gasu_58420, Gasu_51400, Gasu_44150, Gasu_39220, Gasu_38420, Gasu_36920, Gasu_35480, Gasu_31460, Gasu_29010, Gasu_20320, Gasu_18590, Gasu_14070, Gasu_09800, Gasu_03720
Mixed, incl. MT-A70-like, and Cul4-RING E3 ubiquitin ligase complex: Gasu_60800, Gasu_52290, Gasu_35150, Gasu_14040, Gasu_49310, Gasu_47940, Gasu_40910, Gasu_34680, Gasu_15140, Gasu_08330, Gasu_54970, Gasu_43830, Gasu_31130, Gasu_13930, Gasu_01470, Gasu_58420, Gasu_51400, Gasu_39220, Gasu_36920, Gasu_35480, Gasu_31460, Gasu_29010, Gasu_18590, Gasu_03720
Mixed, incl. MT-A70-like, and U-box domain: Gasu_35150, Gasu_14040, Gasu_40910, Gasu_34680, Gasu_08330, Gasu_54970, Gasu_43830, Gasu_13930, Gasu_01470, Gasu_58420, Gasu_39220, Gasu_36920, Gasu_29010, Gasu_18590, Gasu_03720
Mixed, incl. MT-A70-like, and U-box domain: Gasu_35150, Gasu_14040, Gasu_40910, Gasu_34680, Gasu_08330, Gasu_54970, Gasu_13930, Gasu_01470, Gasu_36920, Gasu_18590
MT-A70-like, and Cell-cell junction: Gasu_34680, Gasu_08330, Gasu_54970, Gasu_13930, Gasu_01470
Mixed, incl. rRNA (adenine-N6-)-methyltransferase activity, and Macro domain-like: Gasu_43830, Gasu_58420, Gasu_39220, Gasu_29010, Gasu_03720
Mixed, incl. 5S rRNA binding, and Zinc finger, double-stranded RNA binding: Gasu_51200, Gasu_25630, Gasu_31320, Gasu_00830, Gasu_51410
Response to antibiotic, and Maf-like protein: Gasu_60800, Gasu_52290, Gasu_49310, Gasu_31130, Gasu_35480
Mixed, incl. Magnesium transporter NIPA, and Ovarian tumor domain proteases: Gasu_13970, Gasu_66150, Gasu_58080, Gasu_45540, Gasu_32230, Gasu_52450, Gasu_32480, Gasu_27170, Gasu_19590, Gasu_14100, Gasu_10590, Gasu_01200, Gasu_50520, Gasu_46780, Gasu_23730, Gasu_11470
Mixed, incl. Magnesium transporter NIPA, and Regulation of TP53 Activity through Acetylation: Gasu_13970, Gasu_66150, Gasu_58080, Gasu_32230, Gasu_32480, Gasu_27170, Gasu_19590, Gasu_10590, Gasu_50520, Gasu_23730, Gasu_11470
